Lysine metabolism in Devosia psychrophila Cr7 05
Subsystem of EMBL GEMs Devosia psychrophila Cr7 05, a genome-scale metabolic model of Devosia psychrophila Cr7 05. It holds 6 reactions and 4 genes.
The model file names no subsystems; reactions are grouped by the subsystem or pathway that their identifiers have in BiGG, VMH, KEGG or MetaCyc, so a group may be only a fragment of its pathway.

reaction | equation | compartment | EC | gene rule | PMID
Lysine oxygenase | L-Lysine + O2 → CO2 + H+ + H2O + 5-Aminopentanamide | cytosol | 1.13.12.2 | - | -
APENTAMAH | H2O + 5-Aminopentanamide → 5-Aminopentanoate + Ammonia | cytosol | 3.5.1.30 | - | -
5-aminopentanoate:2-oxoglutarate aminotransferase | 2-Oxoglutarate + 5-Aminopentanoate ⇌ L-Glutamate + 5-Oxopentanoate | cytosol | 2.6.1.48 | - | -
Glutarate-semialdehyde:NAD+ oxidoreductase | H2O + Nicotinamide adenine dinucleotide + 5-Oxopentanoate → 2 H+ + Nicotinamide adenine dinucleotide - reduced + Glutarate | cytosol | 1.2.1.20 | WP_046170818.1 or WP_046172255.1 or WP_046172674.1 | -
Glutaryl-CoA synthetase | ATP + Coenzyme A + Glutarate → ADP + Phosphate + Glutaryl-CoA | cytosol | 6.2.1.6 | WP_046171848.1 | -
Glutaryl-CoA dehydrogenase (citosol) | Flavin adenine dinucleotide oxidized + H+ + Glutaryl-CoA → Crotonoyl-CoA + CO2 + Flavin adenine dinucleotide reduced | cytosol | 1.3.99.7 | - | -

Genes: WP_046171848.1, WP_046170818.1, WP_046172255.1, WP_046172674.1